A KEGG organism pathway
Organism: Penicillium psychrofluorescens (Eukaryotes > Fungi > Ascomycetes > Eurotiomycetes)
Projected from a reference pathway through KEGG orthologs, so not all of it need apply to this organism.
Only part of this genome's gene assignments is listed here.

Reaction sequence 1:
1. L-Glutamine => Carbamoyl phosphate. 2 ATP + L-Glutamine + HCO3- + H2O <=> 2 ADP + Orthophosphate + L-Glutamate + Carbamoyl phosphate (R00575, EC 6.3.5.5). Catalysed by carbamoyl-phosphate synthase large subunit: PFLUO_LOCUS3770 (300789531); carbamoyl-phosphate synthase small subunit: cpa1 (300792104); carbamoyl-phosphate synthase / aspartate carbamoyltransferase: PFLUO_LOCUS7339 (300793495).
2. Carbamoyl phosphate => N-Carbamoyl-L-aspartate. Carbamoyl phosphate + L-Aspartate <=> Orthophosphate + N-Carbamoyl-L-aspartate (R01397, EC 2.1.3.2). Catalysed by carbamoyl-phosphate synthase / aspartate carbamoyltransferase: PFLUO_LOCUS7339.
3. N-Carbamoyl-L-aspartate <=> (S)-Dihydroorotate. (S)-Dihydroorotate + H2O <=> N-Carbamoyl-L-aspartate (R01993, EC 3.5.2.3). Catalysed by dihydroorotase: PFLUO_LOCUS1236 (300786716).
4. (S)-Dihydroorotate <=> Orotate. (S)-Dihydroorotate + Quinone <=> Orotate + Hydroquinone (R01868, EC 1.3.5.2). Catalysed by dihydroorotate dehydrogenase: PFLUO_LOCUS3906 (300789682).
5. Orotate + 5-Phospho-alpha-D-ribose 1-diphosphate <=> Orotidine 5'-phosphate. Orotidine 5'-phosphate + Diphosphate <=> Orotate + 5-Phospho-alpha-D-ribose 1-diphosphate (R01870, EC 2.4.2.10). Catalysed by orotate phosphoribosyltransferase: PFLUO_LOCUS3936 (300789715).
6. Orotidine 5'-phosphate => UMP. Orotidine 5'-phosphate <=> UMP + CO2 (R00965, EC 4.1.1.23). Catalysed by orotidine-5'-phosphate decarboxylase: pyrG (300795448).

Reaction sequence 2:
1. UMP <=> UDP. ATP + UMP <=> ADP + UDP (R00158, EC 2.7.4.14). Catalysed by UMP-CMP kinase: ura6 (300788392).
2. UDP <=> UTP. ATP + UDP <=> ADP + UTP (R00156, EC 2.7.4.6). Catalysed by nucleoside-diphosphate kinase: PFLUO_LOCUS5562 (300791521).
3. UTP => CTP. ATP + UTP + Ammonia <=> ADP + Orthophosphate + CTP (R00571, EC 6.3.4.2). Catalysed by CTP synthase: PFLUO_LOCUS7430 (300793597). Alternatively: ATP + UTP + L-Glutamine + H2O <=> ADP + Orthophosphate + CTP + L-Glutamate (R00573, EC 6.3.4.2). Catalysed by CTP synthase: PFLUO_LOCUS7430.
4. CTP <=> CDP. ATP + CDP <=> ADP + CTP (R00570, EC 2.7.4.6). Catalysed by nucleoside-diphosphate kinase: PFLUO_LOCUS5562.

Reaction sequence 3:
1. ADP => dADP. dADP + Thioredoxin disulfide + H2O <=> Thioredoxin + ADP (R02017, EC 1.17.4.1). Catalysed by ribonucleoside-diphosphate reductase subunit M1: PFLUO_LOCUS8192 (300794443); ribonucleoside-diphosphate reductase subunit M2: PFLUO_LOCUS4956 (300790848).
2. dADP => dATP. ATP + dADP <=> ADP + dATP (R01137, EC 2.7.4.6). Catalysed by nucleoside-diphosphate kinase: PFLUO_LOCUS5562.
3. New starting compound: GDP => dGDP. dGDP + Thioredoxin disulfide + H2O <=> GDP + Thioredoxin (R02019, EC 1.17.4.1). Catalysed by ribonucleoside-diphosphate reductase subunit M1: PFLUO_LOCUS8192; ribonucleoside-diphosphate reductase subunit M2: PFLUO_LOCUS4956.
4. dGDP => dGTP. ATP + dGDP <=> ADP + dGTP (R01857, EC 2.7.4.6). Catalysed by nucleoside-diphosphate kinase: PFLUO_LOCUS5562.
5. New starting compound: CDP => dCDP. dCDP + Thioredoxin disulfide + H2O <=> Thioredoxin + CDP (R02024, EC 1.17.4.1). Catalysed by ribonucleoside-diphosphate reductase subunit M1: PFLUO_LOCUS8192; ribonucleoside-diphosphate reductase subunit M2: PFLUO_LOCUS4956.
6. dCDP <=> dCTP. ATP + dCDP <=> ADP + dCTP (R02326, EC 2.7.4.6). Catalysed by nucleoside-diphosphate kinase: PFLUO_LOCUS5562.
7. New starting compound: UDP => dUDP. dUDP + Thioredoxin disulfide + H2O <=> Thioredoxin + UDP (R02018, EC 1.17.4.1). Catalysed by ribonucleoside-diphosphate reductase subunit M1: PFLUO_LOCUS8192; ribonucleoside-diphosphate reductase subunit M2: PFLUO_LOCUS4956.
8. dUDP <=> dUTP. ATP + dUDP <=> ADP + dUTP (R02331, EC 2.7.4.6). Catalysed by nucleoside-diphosphate kinase: PFLUO_LOCUS5562.

Reaction sequence 4 (genes listed for only part of it):
1. UDP => dUDP. Reaction R02018 (PFLUO_LOCUS8192, PFLUO_LOCUS4956), as in step 7 of reaction sequence 3.
2. dUDP <=> dUTP. Reaction R02331 (PFLUO_LOCUS5562), as in step 8 of reaction sequence 3.
3. dUTP => dUMP. Reaction R02100.
4. dUMP => dTMP. Reaction R02101 or R06613.
5. dTMP => dTDP. ATP + dTMP <=> ADP + dTDP (R02094, EC 2.7.4.9). Catalysed by dTMP kinase: PFLUO_LOCUS5556 (300791514).
6. dTDP <=> dTTP. ATP + dTDP <=> ADP + dTTP (R02093, EC 2.7.4.6). Catalysed by nucleoside-diphosphate kinase: PFLUO_LOCUS5562.

Further reactions:
3-Oxopropanoate => 3-Hydroxypropanoate. 3-Hydroxypropanoate + NADP+ <=> 3-Oxopropanoate + NADPH + H+ (R09289, EC 1.1.1.-). Catalysed by 3-hydroxy acid dehydrogenase / malonic semialdehyde reductase: PFLUO_LOCUS4832 (300790711).
Uracil => UMP. UMP + Diphosphate <=> Uracil + 5-Phospho-alpha-D-ribose 1-diphosphate (R00966, EC 2.4.2.9). Catalysed by uracil phosphoribosyltransferase: PFLUO_LOCUS7581 (300793764), PFLUO_LOCUS8424 (300794701).
Uridine => UMP. ATP + Uridine <=> ADP + UMP (R00964, EC 2.7.1.48). Catalysed by uridine kinase: PFLUO_LOCUS9307 (300795682).
Uracil <=> Pseudouridine 5'-phosphate. Uracil + D-Ribose 5-phosphate <=> Pseudouridine 5'-phosphate + H2O (R01055, EC 4.2.1.70). Catalysed by pseudouridylate synthase / pseudouridine kinase: PFLUO_LOCUS9253 (300795622).
Uridine => UMP. UTP + Uridine <=> UDP + UMP (R00967). Catalysed by uridine kinase: PFLUO_LOCUS9307.
Uridine => UMP. GTP + Uridine <=> GDP + UMP (R00968, EC 2.7.1.48). Catalysed by uridine kinase: PFLUO_LOCUS9307.
Uridine => UMP. ITP + Uridine <=> IDP + UMP (R00970). Catalysed by uridine kinase: PFLUO_LOCUS9307.
Uridine => Uracil. Uridine + H2O <=> Uracil + D-Ribose (R01080, EC 3.2.2.3). Catalysed by uridine nucleosidase: PFLUO_LOCUS1511 (300787022).
Uridine => UMP. dGTP + Uridine <=> dGDP + UMP (R01880). Catalysed by uridine kinase: PFLUO_LOCUS9307.
Uridine => UMP. dTTP + Uridine <=> dTDP + UMP (R02097). Catalysed by uridine kinase: PFLUO_LOCUS9307.
Uridine => UMP. dCTP + Uridine <=> dCDP + UMP (R02327). Catalysed by uridine kinase: PFLUO_LOCUS9307.
Uridine => UMP. dUTP + Uridine <=> dUDP + UMP (R02332). Catalysed by uridine kinase: PFLUO_LOCUS9307.
dUMP => dUDP. ATP + dUMP <=> ADP + dUDP (R02098, EC 2.7.4.9). Catalysed by dTMP kinase: PFLUO_LOCUS5556.
dUMP => Deoxyuridine. dUMP + H2O <=> Deoxyuridine + Orthophosphate (R02102, EC 3.1.3.89). Catalysed by 5'-deoxynucleotidase: PFLUO_LOCUS1201 (300786678), PFLUO_LOCUS4001 (300789789).
dTMP => Thymidine. dTMP + H2O <=> Thymidine + Orthophosphate (R01569, EC 3.1.3.89). Catalysed by 5'-deoxynucleotidase: PFLUO_LOCUS1201, PFLUO_LOCUS4001.
dTTP => dTMP. dTTP + H2O <=> dTMP + Diphosphate (R11323, EC 3.6.1.-). Catalysed by nucleoside triphosphate pyrophosphatase: PFLUO_LOCUS1110 (300786577).
UTP => UMP. UTP + H2O <=> UMP + Diphosphate (R00662, EC 3.6.1.-). Catalysed by nucleoside triphosphate pyrophosphatase: PFLUO_LOCUS1110.
CTP => CMP. CTP + H2O <=> CMP + Diphosphate (R00515, EC 3.6.1.-). Catalysed by nucleoside triphosphate pyrophosphatase: PFLUO_LOCUS1110.
Cytosine => Uracil. Cytosine + H2O <=> Uracil + Ammonia (R00974, EC 3.5.4.1). Catalysed by cytosine/creatinine deaminase: PFLUO_LOCUS7211 (300793354).
Cytidine => CMP. ATP + Cytidine <=> ADP + CMP (R00513, EC 2.7.1.48). Catalysed by uridine kinase: PFLUO_LOCUS9307.
Cytidine => CMP. UTP + Cytidine <=> UDP + CMP (R00516). Catalysed by uridine kinase: PFLUO_LOCUS9307.
CMP <=> CDP. ATP + CMP <=> ADP + CDP (R00512, EC 2.7.4.14). Catalysed by UMP-CMP kinase: ura6.
dCMP => dUMP. dCMP + H2O <=> dUMP + Ammonia (R01663, EC 3.5.4.12). Catalysed by dCMP deaminase: PFLUO_LOCUS9205 (300795569).
dCMP => Deoxycytidine. dCMP + H2O <=> Deoxycytidine + Orthophosphate (R01664, EC 3.1.3.89). Catalysed by 5'-deoxynucleotidase: PFLUO_LOCUS1201, PFLUO_LOCUS4001.
dCMP <=> dCDP. ATP + dCMP <=> ADP + dCDP (R01665, EC 2.7.4.14). Catalysed by UMP-CMP kinase: ura6.
2'-Deoxy-5-hydroxymethylcytidine-5'-diphosphate => 2'-Deoxy-5-hydroxymethylcytidine-5'-triphosphate. 2'-Deoxy-5-hydroxymethylcytidine-5'-diphosphate + ATP <=> 2'-Deoxy-5-hydroxymethylcytidine-5'-triphosphate + ADP (R00139, EC 2.7.4.6). Catalysed by nucleoside-diphosphate kinase: PFLUO_LOCUS5562.
Deoxycytidine => Deoxyuridine. Deoxycytidine + H2O <=> Deoxyuridine + Ammonia (R02485, EC 3.5.4.5). Catalysed by cytidine deaminase: PFLUO_LOCUS4204 (300790014).
Cytidine => CMP. GTP + Cytidine <=> GDP + CMP (R00517, EC 2.7.1.48). Catalysed by uridine kinase: PFLUO_LOCUS9307.
Cytidine => CMP. dATP + Cytidine <=> dADP + CMP (R01548). Catalysed by uridine kinase: PFLUO_LOCUS9307.
Cytidine => Uridine. Cytidine + H2O <=> Uridine + Ammonia (R01878, EC 3.5.4.5). Catalysed by cytidine deaminase: PFLUO_LOCUS4204.
Cytidine => CMP. dGTP + Cytidine <=> dGDP + CMP (R02091). Catalysed by uridine kinase: PFLUO_LOCUS9307.
Cytidine => CMP. dCTP + Cytidine <=> dCDP + CMP (R02371). Catalysed by uridine kinase: PFLUO_LOCUS9307.
Cytidine => CMP. dUTP + Cytidine <=> dUDP + CMP (R02372). Catalysed by uridine kinase: PFLUO_LOCUS9307.
5-Methylcytosine => Thymine. 5-Methylcytosine + H2O <=> Thymine + Ammonia (R01411, EC 3.5.4.1). Catalysed by cytosine/creatinine deaminase: PFLUO_LOCUS7211.
Pseudouridine => Pseudouridine 5'-phosphate. ATP + Pseudouridine <=> ADP + Pseudouridine 5'-phosphate (R03315, EC 2.7.1.83). Catalysed by pseudouridylate synthase / pseudouridine kinase: PFLUO_LOCUS9253.

This pathway is Pyrimidine metabolism - Penicillium psychrofluorescens.
KEGG pathway ppsf00240
Class: Metabolism > Nucleotide metabolism

Modules complete in this genome:
De novo pyrimidine biosynthesis, glutamine (+ PRPP) => UMP (M00051)
Pyrimidine ribonucleotide biosynthesis, UMP => UDP/UTP,CDP/CTP (M00052)
Deoxyribonucleotide biosynthesis, ADP/GDP/CDP/UDP => dATP/dGTP/dCTP/dUTP (M00053)
